# DNA replication - Lancefieldella parvula
KEGG pathway apv03030
Organism: Lancefieldella parvula (Prokaryotes > Bacteria > Actinomycetota > Lancefieldella)
Genes are placed on KEGG's reference pathway by orthology. The organism may not use every step.
Class: Genetic Information Processing > Replication and repair

Genes:
Apar_0549: DNA polymerase III, epsilon subunit [K02342; EC 2.7.7.7]
Apar_0898: DNA polymerase III, alpha subunit [K02337; EC 2.7.7.7]
Apar_0115: DNA polymerase III, subunits gamma and tau [K02343; EC 2.7.7.7]
Apar_1091: DNA-directed DNA polymerase [K02341; EC 2.7.7.7]
Apar_0803: DNA polymerase III, delta subunit [K02340; EC 2.7.7.7]
Apar_0003: DNA polymerase III, beta subunit [K02338; EC 2.7.7.7]
Apar_0024: replicative DNA helicase [K02314; EC 5.6.2.3]
Apar_0825: DNA primase [K02316; EC 2.7.7.101]
Apar_0020: single-strand binding protein [K03111]
Apar_0570: single-strand binding protein [K03111]
Apar_1103: ribonuclease H [K03469; EC 3.1.26.4]
Apar_0724: Phosphoglycerate mutase [K22316; EC 3.1.26.4, 3.1.3.73]
Apar_0699: Ribonuclease H [K03470; EC 3.1.26.4]
Apar_1104: DNA polymerase I [K02335; EC 2.7.7.7]
Apar_1111: DNA ligase, NAD-dependent [K01972; EC 6.5.1.2]
